Organism: Homo sapiens
Evidence: text mining, prediction, high-throughput screens or automatic expansion of pathway diagrams; not curated as such by hand

Text-mined or predicted regulation:
- Transcription factors without a cited paper, each regulates transcription of [this gene product]: FOS, GATA2, GATA3, SPI1 [PAZAR, DoRothEA confidence D]; MYC [RegNetwork, TRED, DoRothEA confidence D]; YY1 [ENCODE-proximal]

Target: NDUFB5
Identifier: O43674
Protein name: NADH dehydrogenase [ubiquinone] 1 beta subcomplex subunit 5, mitochondrial